Riboflavin biosynthesis in Paroceanicella profunda

Class: Cofactor biosynthesis. Proteins placed by automatic annotation (unreviewed entries).

Sub-pathway: 2-hydroxy-3-oxobutyl phosphate from D-ribulose 5-phosphate
Step 1 of 1: 3,4-dihydroxy-2-butanone-4-phosphate synthase (EC 4.1.99.12). Genes: ribB (FDP22_10720, A0A5B8FHH3)
  D-ribulose 5-phosphate = (2S)-2-hydroxy-3-oxobutyl phosphate + formate + H(+) [RHEA:18457]

Sub-pathway: 5-amino-6-(D-ribitylamino)uracil from GTP
Step 1 of 4: GTP cyclohydrolase II (EC 3.5.4.25). Genes: ribA (FDP22_03180, A0A5B8FUI1)
  GTP + 4 H2O = 2,5-diamino-6-hydroxy-4-(5-phosphoribosylamino)-pyrimidine + formate + 2 phosphate + 3 H(+) [RHEA:23704]
Step 2 of 4: diaminohydroxyphosphoribosylaminopyrimidine deaminase (EC 3.5.4.26); 5-amino-6-(5-phosphoribosylamino)uracil reductase (EC 1.1.1.193). Genes: ribD (FDP22_10735, A0A5B8FY17)
  2,5-diamino-6-hydroxy-4-(5-phosphoribosylamino)-pyrimidine + H2O + H(+) = 5-amino-6-(5-phospho-D-ribosylamino)uracil + NH4(+) [RHEA:21868]
  5-amino-6-(5-phospho-D-ribitylamino)uracil + NADP(+) = 5-amino-6-(5-phospho-D-ribosylamino)uracil + NADPH + H(+) [RHEA:17845]

Sub-pathway: riboflavin from 2-hydroxy-3-oxobutyl phosphate and 5-amino-6-(D-ribitylamino)uracil
Step 1 of 2: 6,7-dimethyl-8-ribityllumazine synthase (EC 2.5.1.78). Genes: ribH (FDP22_10715, A0A5B8FTU3), ribH (FDP22_10035, A0A5B8FWZ1)
  (2S)-2-hydroxy-3-oxobutyl phosphate + 5-amino-6-(D-ribitylamino)uracil = 6,7-dimethyl-8-(1-D-ribityl)lumazine + phosphate + 2 H2O + H(+) [RHEA:26152]
